L-tryptophan degradation via kynurenine pathway in Allopontixanthobacter confluentis

Class: Amino-acid degradation. Proteins placed by automatic annotation (unreviewed entries).

Sub-pathway: L-kynurenine from L-tryptophan
Step 1 of 2: tryptophan 2,3-dioxygenase (EC 1.13.11.11). Genes: kynA (GRI44_09640, A0A6L7GJ99)
  L-tryptophan + O2 = N-formyl-L-kynurenine [RHEA:24536]
Step 2 of 2: arylformamidase (EC 3.5.1.9). Genes: kynB (GRI44_09635, A0A6L7GGH1)
  N-formyl-L-kynurenine + H2O = L-kynurenine + formate + H(+) [RHEA:13009]
